# Phospholipase D signaling pathway - Ochotona princeps (American pika)
KEGG pathway opi04072
Organism: Ochotona princeps (American pika) (Eukaryotes > Animals > Mammals > Lagomorpha)
Projected from a reference pathway through KEGG orthologs, so not all of it need apply to this organism.
Class: Environmental Information Processing > Signal transduction

Phospholipase D (PLD) is an essential enzyme responsible for the production of the lipid second messenger phosphatidic acid (PA), which is involved in fundamental cellular processes, including membrane trafficking, actin cytoskeleton remodeling, cell proliferation and cell survival. PLD activity can be stimulated by a large number of cell surface receptors and is elaborately regulated by intracellular factors, including protein kinase C isoforms, small GTPases of the ARF, Rho and Ras families and the phosphoinositide, phosphatidylinositol 4,5-bisphosphate (PIP2). The PLD-produced PA activates signaling proteins and acts as a node within the membrane to which signaling proteins translocate. Several signaling proteins, including Raf-1 and mTOR, directly bind PA to mediate translocation or activation, respectively.

## Interactions and regulation (reference wiring, genes placed by orthology)
EGF activates PDGFRA group (PDGFRA, PDGFRB, KIT, INSR).
PDGFRA group activates GRB2, SHC1 group (SHC1, SHC2, SHC3, SHC4), GAB1/GAB2, PTPN11 and PIK3CA group (PIK3CA, PIK3CD, PIK3CB, PIK3R2, PIK3R1, PIK3R3).
SHC1 group activates SOS1/SOS2.
SOS1/SOS2 activates HRAS group (HRAS, KRAS, NRAS, MRAS, RRAS, RRAS2, 101520719 [MRAS]).
HRAS group activates RALGDS.
RALGDS activates RALA/RALB.
RALA/RALB activates PLD1/PLD2.
PLD1/PLD2 activates Phosphatidate.
Phosphatidate activates MTOR, SPHK1/SPHK2, RAF1 and PIP5K1A/PIP5K1B/PIP5K1C.
RAF1 activates MAP2K1/MAP2K2/105942099 [MAP2K2] by phosphorylation.
MAP2K1/MAP2K2/105942099 [MAP2K2] activates MAPK3/101525427 [ERK] by phosphorylation.
SPHK1/SPHK2 activates Sphingosine 1-phosphate.
PIP5K1A/PIP5K1B/PIP5K1C activates 1-Phosphatidyl-D-myo-inositol 4,5-bisphosphate.
1-Phosphatidyl-D-myo-inositol 4,5-bisphosphate activates PLD1/PLD2.
GRB2 activates SOS1/SOS2.
PTPN11 activates SOS1/SOS2.
GAB1/GAB2 activates SOS1/SOS2.
PIK3CA group activates Phosphatidylinositol-3,4,5-trisphosphate.
Phosphatidylinositol-3,4,5-trisphosphate activates AKT2/AKT1/AKT3, ARF1 group (ARF1, ARF6, 101522396 [ARF1_2], 101520295 [ARF1_2], 101529857 [ARF1_2], 101522314 [ARF6]) and RHOA/101535305 [RHOA].
AKT2/AKT1/AKT3 inhibits TSC1/TSC2 by phosphorylation.
TSC1/TSC2 inhibits RHEB.
RHEB activates MTOR.
RHOA/101535305 [RHOA] activates PLD1/PLD2.
ARF1 group activates PLD1/PLD2.
PDGFB/PDGFC/PDGFD activates PDGFRA group.
KITLG activates PDGFRA group.
INS activates PDGFRA group.
PLCG1/PLCG2 activates D-myo-Inositol 1,4,5-trisphosphate and Diacylglycerol.
Diacylglycerol activates PRKCA.
PRKCA activates PLD1/PLD2.
F2 activates AGTR1 group (AGTR1, F2R, GRM1, GRM2, GRM3, GRM4, GRM5, GRM6, GRM7, GRM8, AVPR1A, AVPR1B, AVPR2, LPAR1, LPAR2, LPAR3, LPAR4, LPAR5, LPAR6, PTGFR, CXCR1, CXCR2).
AGTR1 group indirectly activates PLCB1 group (PLCB1, PLCB4, PLCB2, PLCB3).
AGTR1 group activates GNA12, GNA13 and 101526074 [GNAS].
GNA12 activates PTK2B.
PTK2B activates RHOA/101535305 [RHOA].
PLCB1 group activates Diacylglycerol.
101526074 [GNAS] activates ADCY1 group (ADCY1, ADCY2, ADCY3, ADCY4, ADCY5, ADCY6, ADCY7, ADCY8, ADCY9).
ADCY1 group activates 3',5'-Cyclic AMP.
3',5'-Cyclic AMP activates RAPGEF3/RAPGEF4.
RAPGEF3/RAPGEF4 activates RRAS/RRAS2.
RRAS/RRAS2 activates PLD1/PLD2.
GNA13 activates PIK3CG/PIK3R5/PIK3R6.
PIK3CG/PIK3R5/PIK3R6 activates Phosphatidylinositol-3,4,5-trisphosphate.
Phosphatidylinositol-3,4,5-trisphosphate activates CYTH3 group (CYTH3, CYTH1, CYTH2, CYTH4).
CYTH3 group activates 101522396 [ARF1_2] group (ARF1, 101522396 [ARF1_2], 101520295 [ARF1_2], 101529857 [ARF1_2]).
101522396 [ARF1_2] group activates PLD1/PLD2.
AGT activates AGTR1 group.
FCER1A/MS4A2/FCER1G activates FYN and SYK.
FYN activates GAB2 by phosphorylation.
GAB2 activates PIK3CA group.
SYK activates GAB2 by phosphorylation.
AVP activates AGTR1 group.
Prostaglandin F2alpha activates AGTR1 group.
1-Acyl-sn-glycerol 3-phosphate activates AGTR1 group.
L-Glutamate activates AGTR1 group.
CXCL8 activates AGTR1 group.

## Genes
EGF (101536206): pro-epidermal growth factor [K04357]
PDGFB (101522887): platelet-derived growth factor subunit B [K17386]
PDGFC (101529308): platelet-derived growth factor C [K05450]
PDGFD (101529042): platelet-derived growth factor D isoform X1 [K05450]
KITLG (101533974): kit ligand isoform X1 [K05461]
INS (101533865): insulin [K04526]
PDGFRA (101516125): platelet-derived growth factor receptor alpha [K04363; EC 2.7.10.1]
PDGFRB (101516431): platelet-derived growth factor receptor beta isoform X1 [K05089; EC 2.7.10.1]
KIT (101536689): mast/stem cell growth factor receptor Kit [K05091; EC 2.7.10.1]
INSR (101530887): insulin receptor [K04527; EC 2.7.10.1]
GRB2 (101531037): growth factor receptor-bound protein 2 isoform X1 [K04364]
GAB1 (101535368): GRB2-associated-binding protein 1 [K09593]
GAB2 (101524341): GRB2-associated-binding protein 2 [K08091]
SHC1 (101529134): SHC-transforming protein 1 isoform X1 [K06279]
SHC2 (101522080): SHC-transforming protein 2 [K17447]
SHC3 (101522287): SHC-transforming protein 3 [K17448]
SHC4 (101535980): SHC-transforming protein 4 [K17449]
PTPN11 (101529639): tyrosine-protein phosphatase non-receptor type 11 [K07293; EC 3.1.3.48]
SOS1 (101534610): son of sevenless homolog 1 isoform X1 [K03099]
SOS2 (101525349): son of sevenless homolog 2 isoform X1 [K03099]
HRAS (101531636): GTPase HRas [K02833]
KRAS (101534080): GTPase KRas isoform X1 [K07827]
NRAS (101524465): GTPase NRas [K07828]
101520719: Ras-related protein M-Ras [K07831]
MRAS (101532780): ras-related protein M-Ras [K07831]
RRAS (101522344): ras-related protein R-Ras [K07829]
RRAS2 (101521899): ras-related protein R-Ras2 [K07830]
RALGDS (101534158): ral guanine nucleotide dissociation stimulator [K08732]
RALA (101523024): ras-related protein Ral-A [K07834]
RALB (101524724): ras-related protein Ral-B [K07835]
PIK3CA (101519449): phosphatidylinositol 4,5-bisphosphate 3-kinase catalytic subunit alpha isoform [K00922; EC 2.7.1.153]
PIK3CD (101533851): phosphatidylinositol 4,5-bisphosphate 3-kinase catalytic subunit delta isoform isoform X3 [K00922; EC 2.7.1.153]
PIK3CB (101533024): phosphatidylinositol 4,5-bisphosphate 3-kinase catalytic subunit beta isoform [K00922; EC 2.7.1.153]
PIK3R2 (101532354): phosphatidylinositol 3-kinase regulatory subunit beta [K02649]
PIK3R1 (101517982): phosphatidylinositol 3-kinase regulatory subunit alpha isoform X1 [K02649]
PIK3R3 (101528030): phosphatidylinositol 3-kinase regulatory subunit gamma isoform X1 [K02649]
AKT2 (101533296): RAC-beta serine/threonine-protein kinase [K04456; EC 2.7.11.1]
AKT1 (101519021): RAC-alpha serine/threonine-protein kinase [K04456; EC 2.7.11.1]
AKT3 (101525801): RAC-gamma serine/threonine-protein kinase isoform X1 [K04456; EC 2.7.11.1]
TSC1 (101520687): hamartin [K07206]
TSC2 (101519464): tuberin isoform X2 [K07207]
RHEB (101535564): GTP-binding protein Rheb [K07208]
MTOR (101525384): serine/threonine-protein kinase mTOR [K07203; EC 2.7.11.1]
RHOA (101525255): transforming protein RhoA isoform X1 [K04513]
101535305: transforming protein RhoA-like isoform X1 [K04513]
101522396: ADP-ribosylation factor 1-like [K07937]
ARF1 (101531348): ADP-ribosylation factor 1 [K07937]
101520295: ADP-ribosylation factor 2-like [K07937]
101529857: ADP-ribosylation factor 1-like [K07937]
ARF6 (101524871): ADP-ribosylation factor 6 [K07941]
101522314: ADP-ribosylation factor 6-like [K07941]
PLCG1 (101520175): 1-phosphatidylinositol 4,5-bisphosphate phosphodiesterase gamma-1 isoform X1 [K01116; EC 3.1.4.11]
PLCG2 (101526399): 1-phosphatidylinositol 4,5-bisphosphate phosphodiesterase gamma-2 [K05859; EC 3.1.4.11]
FCER1A (101536761): high affinity immunoglobulin epsilon receptor subunit alpha [K08089]
MS4A2 (101516352): high affinity immunoglobulin epsilon receptor subunit beta [K08090]
FCER1G (101521326): high affinity immunoglobulin epsilon receptor subunit gamma [K07983]
FYN (101517134): tyrosine-protein kinase Fyn isoform X1 [K05703; EC 2.7.10.2]
SYK (101521299): tyrosine-protein kinase SYK [K05855; EC 2.7.10.2]
PRKCA (101523549): protein kinase C alpha type [K02677; EC 2.7.11.13]
PLD1 (101523215): phospholipase D1 isoform X1 [K01115; EC 3.1.4.4]
PLD2 (101521179): phospholipase D2 isoform X1 [K01115; EC 3.1.4.4]
PLA2G4F (101523982): cytosolic phospholipase A2 zeta [K16342; EC 3.1.1.4]
PLA2G4D (101524217): cytosolic phospholipase A2 delta [K16342; EC 3.1.1.4]
PLA2G4E (101524453): cytosolic phospholipase A2 epsilon [K16342; EC 3.1.1.4]
PLA2G4B (101524927): cytosolic phospholipase A2 beta [K16342; EC 3.1.1.4]
PLA2G4A (101520966): cytosolic phospholipase A2 [K16342; EC 3.1.1.4]
PLA2G4C (101517442): cytosolic phospholipase A2 gamma [K16342; EC 3.1.1.4]
AGPAT1 (101516235): 1-acyl-sn-glycerol-3-phosphate acyltransferase alpha isoform X1 [K13509; EC 2.3.1.51]
AGPAT2 (101530584): 1-acyl-sn-glycerol-3-phosphate acyltransferase beta [K13509; EC 2.3.1.51]
AGPAT3 (101535563): 1-acyl-sn-glycerol-3-phosphate acyltransferase gamma [K13523; EC 2.3.1.51, 2.3.1.-]
AGPAT4 (101518173): 1-acyl-sn-glycerol-3-phosphate acyltransferase delta [K13523; EC 2.3.1.51, 2.3.1.-]
AGPAT5 (101520762): 1-acyl-sn-glycerol-3-phosphate acyltransferase epsilon [K19007; EC 2.3.1.51]
101522095: LOW QUALITY PROTEIN: 1-acyl-sn-glycerol-3-phosphate acyltransferase epsilon-like [K19007; EC 2.3.1.51]
SPHK1 (101522075): sphingosine kinase 1 [K04718; EC 2.7.1.91]
SPHK2 (101529238): sphingosine kinase 2 [K04718; EC 2.7.1.91]
RAF1 (101534290): RAF proto-oncogene serine/threonine-protein kinase isoform X2 [K04366; EC 2.7.11.1]
MAP2K1 (101533612): dual specificity mitogen-activated protein kinase kinase 1 [K04368; EC 2.7.12.2]
105942099: LOW QUALITY PROTEIN: dual specificity mitogen-activated protein kinase kinase 2-like [K04369; EC 2.7.12.2]
MAP2K2 (101529486): dual specificity mitogen-activated protein kinase kinase 2 [K04369; EC 2.7.12.2]
MAPK3 (101530701): mitogen-activated protein kinase 3 isoform X1 [K04371; EC 2.7.11.24]
101525427: mitogen-activated protein kinase 1 [K04371; EC 2.7.11.24]
PIP5K1A (101533422): phosphatidylinositol 4-phosphate 5-kinase type-1 alpha [K00889; EC 2.7.1.68]
PIP5K1B (101527580): phosphatidylinositol 4-phosphate 5-kinase type-1 beta [K00889; EC 2.7.1.68]
PIP5K1C (101524273): phosphatidylinositol 4-phosphate 5-kinase type-1 gamma [K00889; EC 2.7.1.68]
DGKI (101516214): diacylglycerol kinase iota [K00901; EC 2.7.1.107]
DGKB (101528388): diacylglycerol kinase beta isoform X1 [K00901; EC 2.7.1.107]
DGKG (101532708): diacylglycerol kinase gamma isoform X1 [K00901; EC 2.7.1.107]
DGKD (101516062): diacylglycerol kinase delta isoform X1 [K00901; EC 2.7.1.107]
DGKH (101531701): diacylglycerol kinase eta isoform X1 [K00901; EC 2.7.1.107]
DGKZ (101531344): diacylglycerol kinase zeta isoform X1 [K00901; EC 2.7.1.107]
DGKE (101534011): diacylglycerol kinase epsilon isoform X1 [K00901; EC 2.7.1.107]
DGKQ (101527283): diacylglycerol kinase theta [K00901; EC 2.7.1.107]
DGKA (101534969): diacylglycerol kinase alpha [K00901; EC 2.7.1.107]
DGKK (101521484): diacylglycerol kinase kappa [K00901; EC 2.7.1.107]
PLPP1 (101527889): phospholipid phosphatase 1 [K01080; EC 3.1.3.4, 3.1.3.113, 3.1.3.114, 3.1.3.115]
PLPP2 (101522587): phospholipid phosphatase 2 [K01080; EC 3.1.3.4, 3.1.3.113, 3.1.3.114, 3.1.3.115]
PLPP3 (101528957): phospholipid phosphatase 3 [K01080; EC 3.1.3.4, 3.1.3.113, 3.1.3.114, 3.1.3.115]
F2 (101528466): prothrombin isoform X1 [K01313; EC 3.4.21.5]
AGT (101532109): angiotensinogen [K09821]
AVP (101529690): vasopressin-neurophysin 2-copeptin [K05242]
CXCL8 (101535726): interleukin-8 [K10030]
AGTR1 (101531941): type-1 angiotensin II receptor [K04166]
F2R (101527899): proteinase-activated receptor 1 [K03914]
GRM1 (101516509): metabotropic glutamate receptor 1 isoform X1 [K04603]
GRM2 (101516247): metabotropic glutamate receptor 2 [K04605]
GRM3 (101524230): metabotropic glutamate receptor 3 isoform X1 [K04606]
GRM4 (101517083): metabotropic glutamate receptor 4 isoform X1 [K04607]
GRM5 (101517326): metabotropic glutamate receptor 5 [K04604]
GRM6 (101520469): metabotropic glutamate receptor 6 [K04608]
GRM7 (101525338): metabotropic glutamate receptor 7 isoform X1 [K04609]
GRM8 (101524260): metabotropic glutamate receptor 8 isoform X1 [K04610]
AVPR1A (101534050): vasopressin V1a receptor [K04226]
AVPR1B (101531711): vasopressin V1b receptor [K04227]
AVPR2 (101522604): vasopressin V2 receptor [K04228]
LPAR1 (101531567): lysophosphatidic acid receptor 1 [K04289]
LPAR2 (101526026): lysophosphatidic acid receptor 2 [K04291]
LPAR3 (101532678): lysophosphatidic acid receptor 3 [K04294]
LPAR4 (101535560): lysophosphatidic acid receptor 4 [K04275]
LPAR5 (101531765): lysophosphatidic acid receptor 5 [K08390]
LPAR6 (101517362): lysophosphatidic acid receptor 6 [K04273]
PTGFR (101529525): prostaglandin F2-alpha receptor [K04262]
CXCR1 (101532179): C-X-C chemokine receptor type 1 [K04175]
CXCR2 (101532421): C-X-C chemokine receptor type 2 [K05050]
PLCB1 (101524349): 1-phosphatidylinositol 4,5-bisphosphate phosphodiesterase beta-1 isoform X1 [K05858; EC 3.1.4.11]
PLCB4 (101524739): 1-phosphatidylinositol 4,5-bisphosphate phosphodiesterase beta-4 isoform X1 [K05858; EC 3.1.4.11]
PLCB2 (101529337): 1-phosphatidylinositol 4,5-bisphosphate phosphodiesterase beta-2 [K05858; EC 3.1.4.11]
PLCB3 (101520538): 1-phosphatidylinositol 4,5-bisphosphate phosphodiesterase beta-3 isoform X2 [K05858; EC 3.1.4.11]
GNA12 (101525794): guanine nucleotide-binding protein subunit alpha-12 isoform X1 [K04346]
PTK2B (101526211): protein-tyrosine kinase 2-beta isoform X1 [K05871; EC 2.7.10.2]
GNA13 (101522146): guanine nucleotide-binding protein subunit alpha-13 isoform X1 [K04639]
PIK3CG (101534593): phosphatidylinositol 4,5-bisphosphate 3-kinase catalytic subunit gamma isoform [K21289; EC 2.7.1.153]
PIK3R5 (101520859): phosphoinositide 3-kinase regulatory subunit 5 [K21290]
PIK3R6 (101533770): phosphoinositide 3-kinase regulatory subunit 6 [K21290]
CYTH3 (101529012): cytohesin-3 isoform X1 [K18441]
CYTH1 (101521170): cytohesin-1 isoform X2 [K18441]
CYTH2 (101530489): cytohesin-2 isoform X1 [K18441]
CYTH4 (101531745): cytohesin-4 [K18441]
101526074: neuroendocrine secretory protein 55-like [K04632]
ADCY1 (101533323): adenylate cyclase type 1 [K08041; EC 4.6.1.1]
ADCY2 (101528674): adenylate cyclase type 2 [K08042; EC 4.6.1.1]
ADCY3 (101529277): adenylate cyclase type 3 isoform X1 [K08043; EC 4.6.1.1]
ADCY4 (101527552): adenylate cyclase type 4 isoform X2 [K08044; EC 4.6.1.1]
ADCY5 (101526286): adenylate cyclase type 5 [K08045; EC 4.6.1.1]
ADCY6 (101528764): adenylate cyclase type 6 isoform X1 [K08046; EC 4.6.1.1]
ADCY7 (101519430): adenylate cyclase type 7 [K08047; EC 4.6.1.1]
ADCY8 (101523667): adenylate cyclase type 8 isoform X1 [K08048; EC 4.6.1.1]
ADCY9 (101517485): adenylate cyclase type 9 [K08049; EC 4.6.1.1]
RAPGEF3 (101523807): rap guanine nucleotide exchange factor 3 [K08014]
RAPGEF4 (101534512): rap guanine nucleotide exchange factor 4 [K04351]
DNM3 (101528744): dynamin-3 [K01528; EC 3.6.5.5]
DNM1 (101526595): dynamin-1 isoform X1 [K01528; EC 3.6.5.5]
DNM2 (101535495): dynamin-2 [K23484; EC 3.6.5.5]

## Compounds on the reference map, across all species
L-Glutamate; Calcium cation; Diacylglycerol; Phosphatidate; 3',5'-Cyclic AMP; Prostaglandin F2alpha; 1-Acyl-sn-glycerol 3-phosphate; D-myo-Inositol 1,4,5-trisphosphate; 1-Phosphatidyl-D-myo-inositol 4,5-bisphosphate; Phosphatidylinositol-3,4,5-trisphosphate; Sphingosine 1-phosphate

## Related pathways
Glycerolipid metabolism; MAPK signaling pathway; Ras signaling pathway; Calcium signaling pathway; cAMP signaling pathway; Sphingolipid signaling pathway; Endocytosis; mTOR signaling pathway; PI3K-Akt signaling pathway; Fc epsilon RI signaling pathway
